Purine nucleoside salvage in Aquipseudomonas campi

Class: Purine metabolism. Proteins placed by automatic annotation (unreviewed entries).

Member: S-methyl-5'-thioinosine phosphorylase (EC 2.4.2.44). Genes: HNE05_05585 (A0A6M8FFW2)
  S-methyl-5'-thioinosine + phosphate = 5-(methylsulfanyl)-alpha-D-ribose 1-phosphate + hypoxanthine [RHEA:30643]
